N(7)-methylguanine-tRNA biosynthesis in Ceriodaphnia reticulata

Class: tRNA modification. Proteins placed by automatic annotation (unreviewed entries).

Member: tRNA (guanine(46)-N(7))-methyltransferase (EC 2.1.1.33). Genes: EOG090X0BSB (A0A4Y7LUP1)
  guanosine(46) in tRNA + S-adenosyl-L-methionine = N(7)-methylguanosine(46) in tRNA + S-adenosyl-L-homocysteine [RHEA:42708]
